# Protein export - Corynebacterium falsenii
KEGG pathway cfn03060
Organism: Corynebacterium falsenii (Prokaryotes > Bacteria > Actinomycetota > Corynebacterium)
The steps and any description are KEGG's general ones. This genome's genes are matched to them by orthology.
Class: Genetic Information Processing > Folding, sorting and degradation

The protein export is the active transport of proteins from the cytoplasm to the exterior of the cell, or to the periplasmic compartment in Gram-negative bacteria. The sec dependent pathway is the general protein export system that transports newly synthesized proteins into or across the cell membrane. The translocation channel is formed from a conserved trimeric membrane protein complex, called the Sec61/SecY complex. The twin-arginine translocation (Tat) pathway is another protein transport system that transports folded proteins in bacteria, archaea, and chloroplasts. Many Tat systems comprise three functionally different membrane proteins, TatA, TatB, and TatC, but TatA and TatE seem to have overlapping functions, with TatA having by far the more important role.

Genes:
* secY (CFAL_09980): preprotein translocase subunit SecY [K03076]
* CFAL_10365: preprotein translocase subunit SecE [K03073]
* CFAL_05600: preprotein translocase subunit SecG [K03075]
* CFAL_05875: preprotein translocase subunit SecD [K03072]
* CFAL_05870: preprotein translocase subunit SecF [K03074]
* CFAL_05880: preprotein translocase subunit YajC [K03210]
* CFAL_00685: hypothetical protein [K03217]
* CFAL_11840: preprotein translocase subunit YidC [K03217]
* secA (CFAL_05105): preprotein translocase subunit SecA [K03070; EC 7.4.2.8]
* CFAL_08910: preprotein translocase subunit SecA [K03070; EC 7.4.2.8]
* CFAL_06645: signal recognition particle [K03106; EC 3.6.5.4]
* CFAL_06655: cell division protein FtsY [K03110]
* CFAL_09505: arsenic transporter ATPase [K01551; EC 7.3.2.7, 7.3.-.-]
* CFAL_05305: preprotein translocase subunit TatA [K03116]
* tatB (CFAL_07575): translocase [K03117]
* CFAL_05300: preprotein translocase subunit TatC [K03118]
* CFAL_06575: signal peptidase [K03100; EC 3.4.21.89]
* CFAL_04475: peptidase A8 [K03101; EC 3.4.23.36]
